One subsystem of EMBL GEMs Flavobacterium noncentrifugens CGMCC 1 10076, a genome-scale metabolic model of Flavobacterium noncentrifugens CGMCC 1 10076: 3 reactions and 1 gene.
The model file names no subsystems; reactions are grouped by the subsystem or pathway that their identifiers have in BiGG, VMH, KEGG or MetaCyc, so a group may be only a fragment of its pathway.

1. Mevalonate kinase  utp, EC 2.7.1.36
   UTP + R Mevalonate → H+ + UDP + R 5 Phosphomevalonate  (cytosol)

2. Phosphomevalonate kinase, EC 2.7.4.2
   ATP + R 5 Phosphomevalonate → ADP + R 5 Diphosphomevalonate  (cytosol)

3. Diphosphomevalonate decarboxylase, EC 4.1.1.33
   ATP + R 5 Diphosphomevalonate → ADP + CO2 + Isopentenyl diphosphate + Phosphate  (cytosol)
   Genes: WP_091397752.1

Subsystem: Sterol Biosynthesis